Glycerophospholipid metabolism in Saccharomyces eubayanus (part 1 of 8)
Subsystem of ecModel_batch_improved (Yeast-Species-GEMs, ec_Saccharomyces_eubayanus_GEM), a genome-scale metabolic model of Saccharomyces eubayanus. It holds 910 reactions and 41 genes.

1. ethanolamine kinase (r_0368), EC 2.7.1.32, 2.7.1.82
   ATP + ethanolamine => ADP + H+ + O-phosphoethanolamine  (cytoplasm)
   Genes: A0A0L8RNU3_SACEU or A0A0L8REH8_SACEU

2. phosphoethanolamine cytidyltransferase (r_0885), EC 2.7.7.14
   CTP + H+ + O-phosphoethanolamine => CDP-ethanolamine + diphosphate  (cytoplasm)
   Genes: A0A0L8RK14_SACEU

3. glycerophosphodiester phosphodiesterase (glycerophosphocholine) (r_0497), EC 3.1.4.46
   H2O + sn-glycero-3-phosphocholine => choline + glycerol 3-phosphate + H+  (cytoplasm)
   Genes: A0A0L8R9V8_SACEU or A0A0L8RLZ9_SACEU

4. choline kinase (r_0273), EC 2.7.1.32
   ATP + choline => ADP + choline phosphate + H+  (cytoplasm)
   Genes: A0A0L8REH8_SACEU

5. choline phosphate cytididyltransferase (r_0274), EC 2.7.7.15
   choline phosphate + CTP + H+ => CDP-choline + diphosphate  (cytoplasm)
   Genes: A0A0L8RJQ1_SACEU

6. glycerol-3-phosphate acyltransferase (16:0), ER membrane (r_2308), EC 2.3.1.15, 2.3.1.42
   palmitoyl-CoA + glycerol 3-phosphate => CoA + 1-acyl-sn-glycerol 3-phosphate (16:0)  (endoplasmic reticulum membrane)
   Genes: A0A0L8RG02_SACEU or A0A0L8RNU2_SACEU

7. 1-acyl-sn-glycerol-3-phosphate acyltransferase (1-16:0, 2-16:1), ER membrane (r_2332), EC 2.3.1.23, 2.3.1.51
   palmitoleoyl-CoA(4-) + 1-acyl-sn-glycerol 3-phosphate (16:0) => CoA + phosphatidate (1-16:0, 2-16:1)  (endoplasmic reticulum membrane)
   Genes: A0A0L8RBW2_SACEU

8. PA phosphatase (1-16:0, 2-16:1), ER membrane (r_2344), EC 3.1.3.4
   H2O + phosphatidate (1-16:0, 2-16:1) => phosphate + diglyceride (1-16:0, 2-16:1)  (endoplasmic reticulum membrane)
   Genes: A0A0L8RDI1_SACEU

9. DAG kinase (1-16:0, 2-16:1), ER membrane (r_2512), EC 2.7.1.174
   diglyceride (1-16:0, 2-16:1) + CTP => H+ + phosphatidate (1-16:0, 2-16:1) + CDP  (endoplasmic reticulum membrane)
   Genes: A0A0L8RBG3_SACEU

10. CDP-diacylglycerol synthase (1-16:0, 2-16:1), ER membrane (No1) (r_2432No1)
   H+ [endoplasmic reticulum membrane] + phosphatidate (1-16:0, 2-16:1) [endoplasmic reticulum membrane] + CTP [endoplasmic reticulum membrane] + 3.1141e-05 prot_A0A0L8RNI6 [cytoplasm] => diphosphate [endoplasmic reticulum membrane] + CDP-diacylglycerol (1-16:0, 2-16:1) [endoplasmic reticulum membrane]
   Genes: A0A0L8RNI6_SACEU

11. PS synthase (1-16:0, 2-16:1), ER membrane (No1) (r_2446No1)
   CDP-diacylglycerol (1-16:0, 2-16:1) [endoplasmic reticulum membrane] + L-serine [endoplasmic reticulum membrane] + 0.00017921 prot_A0A0L8RKF8 [cytoplasm] => H+ [endoplasmic reticulum membrane] + CMP [endoplasmic reticulum membrane] + phosphatidyl-L-serine (1-16:0, 2-16:1) [endoplasmic reticulum membrane]
   Genes: A0A0L8RKF8_SACEU

12. PI synthase (1-16:0, 2-16:1), ER membrane (No1) (r_2454No1)
   CDP-diacylglycerol (1-16:0, 2-16:1) [endoplasmic reticulum membrane] + myo-inositol [endoplasmic reticulum membrane] + 0.00061275 prot_A0A0L8RAG2 [cytoplasm] => H+ [endoplasmic reticulum membrane] + CMP [endoplasmic reticulum membrane] + 1-phosphatidyl-1D-myo-inositol (1-16:0, 2-16:1) [endoplasmic reticulum membrane]
   Genes: A0A0L8RAG2_SACEU

13. CDP-diacylglycerol synthase (1-16:0, 2-16:1), ER membrane (reversible) (No1) (r_2432_REVNo1)
   diphosphate [endoplasmic reticulum membrane] + CDP-diacylglycerol (1-16:0, 2-16:1) [endoplasmic reticulum membrane] + 3.1141e-05 prot_A0A0L8RNI6 [cytoplasm] => H+ [endoplasmic reticulum membrane] + phosphatidate (1-16:0, 2-16:1) [endoplasmic reticulum membrane] + CTP [endoplasmic reticulum membrane]
   Genes: A0A0L8RNI6_SACEU

14. DAG kinase (1-16:1, 2-16:1), ER membrane (r_2513), EC 2.7.1.174
   diglyceride (1-16:1, 2-16:1) + CTP => H+ + phosphatidate (1-16:1, 2-16:1) + CDP  (endoplasmic reticulum membrane)
   Genes: A0A0L8RBG3_SACEU

15. PA phosphatase (1-16:1, 2-16:1), ER membrane (r_2346), EC 3.1.3.4
   H2O + phosphatidate (1-16:1, 2-16:1) => phosphate + diglyceride (1-16:1, 2-16:1)  (endoplasmic reticulum membrane)
   Genes: A0A0L8RDI1_SACEU

16. ethanolaminephosphotransferase (1-16:1, 2-16:1), ER membrane (r_2521), EC 2.7.8.1, 2.7.8.2
   diglyceride (1-16:1, 2-16:1) + CDP-ethanolamine => H+ + CMP + phosphatidylethanolamine (1-16:1, 2-16:1)  (endoplasmic reticulum membrane)
   Genes: A0A0L8RC70_SACEU or Saccharomyces_eubayanus@Seq_3668

17. PE methyltransferase (1-16:1, 2-16:1), ER membrane (arm) (arm_r_2489)
   S-adenosyl-L-methionine + phosphatidylethanolamine (1-16:1, 2-16:1) => pmet_r_2489  (endoplasmic reticulum membrane)
   Genes: A0A0L8RJQ0_SACEU or A0A0L8RH39_SACEU

18. PE methyltransferase (1-16:1, 2-16:1), ER membrane (No1) (r_2489No1)
   9.7012e-06 prot_A0A0L8RJQ0 [cytoplasm] + pmet_r_2489 [endoplasmic reticulum membrane] => H+ [endoplasmic reticulum membrane] + S-adenosyl-L-homocysteine [endoplasmic reticulum membrane] + phosphatidyl-N-methylethanolamine (1-16:1, 2-16:1) [endoplasmic reticulum membrane]
   Genes: A0A0L8RJQ0_SACEU

19. phosphatidyl-N-methylethanolamine methyltransferase (1-16:1, 2-16:1), ER membrane (No1) (r_2497No1)
   S-adenosyl-L-methionine [endoplasmic reticulum membrane] + phosphatidyl-N-methylethanolamine (1-16:1, 2-16:1) [endoplasmic reticulum membrane] + 3.9683e-05 prot_A0A0L8RH39 [cytoplasm] => H+ [endoplasmic reticulum membrane] + S-adenosyl-L-homocysteine [endoplasmic reticulum membrane] + phosphatidyl-N,N-dimethylethanolamine (1-16:1, 2-16:1) [endoplasmic reticulum membrane]
   Genes: A0A0L8RH39_SACEU

20. phosphatidyl-N,N-dimethylethanolamine methyltransferase (1-16:1, 2-16:1), ER membrane (No1) (r_2505No1)
   S-adenosyl-L-methionine [endoplasmic reticulum membrane] + phosphatidyl-N,N-dimethylethanolamine (1-16:1, 2-16:1) [endoplasmic reticulum membrane] + 3.9683e-05 prot_A0A0L8RH39 [cytoplasm] => H+ [endoplasmic reticulum membrane] + S-adenosyl-L-homocysteine [endoplasmic reticulum membrane] + phosphatidylcholine (1-16:1, 2-16:1) [endoplasmic reticulum membrane]
   Genes: A0A0L8RH39_SACEU

21. PC phospholipase B (1-16:1, 2-16:1), ER membrane (No1) (r_3023No1)
   H2O [endoplasmic reticulum membrane] + phosphatidylcholine (1-16:1, 2-16:1) [endoplasmic reticulum membrane] + 1.4065e-07 prot_A0A0L8RCW1 [cytoplasm] => H+ [endoplasmic reticulum membrane] + palmitoleate [endoplasmic reticulum membrane] + 1-acylglycerophosphocholine (16:1) [endoplasmic reticulum membrane]
   Genes: A0A0L8RCW1_SACEU

22. LPC phospholipase B (16:1), ER membrane (No1) (r_3031No1)
   H2O [endoplasmic reticulum membrane] + 1-acylglycerophosphocholine (16:1) [endoplasmic reticulum membrane] + 1.4065e-07 prot_A0A0L8RCW1 [cytoplasm] => H+ [endoplasmic reticulum membrane] + palmitoleate [endoplasmic reticulum membrane] + sn-glycero-3-phosphocholine [endoplasmic reticulum membrane]
   Genes: A0A0L8RCW1_SACEU

23. PE methyltransferase (1-16:1, 2-16:1), ER membrane (No2) (r_2489No2)
   3.9683e-05 prot_A0A0L8RH39 [cytoplasm] + pmet_r_2489 [endoplasmic reticulum membrane] => H+ [endoplasmic reticulum membrane] + S-adenosyl-L-homocysteine [endoplasmic reticulum membrane] + phosphatidyl-N-methylethanolamine (1-16:1, 2-16:1) [endoplasmic reticulum membrane]
   Genes: A0A0L8RH39_SACEU

24. cholinephosphotransferase (1-16:1, 2-16:1), ER membrane (r_2529), EC 2.7.8.1, 2.7.8.2
   diglyceride (1-16:1, 2-16:1) + CDP-choline => H+ + CMP + phosphatidylcholine (1-16:1, 2-16:1)  (endoplasmic reticulum membrane)
   Genes: A0A0L8RC70_SACEU or Saccharomyces_eubayanus@Seq_3668

25. CDP-diacylglycerol synthase (1-16:1, 2-16:1), ER membrane (No1) (r_2433No1)
   H+ [endoplasmic reticulum membrane] + phosphatidate (1-16:1, 2-16:1) [endoplasmic reticulum membrane] + CTP [endoplasmic reticulum membrane] + 3.1141e-05 prot_A0A0L8RNI6 [cytoplasm] => diphosphate [endoplasmic reticulum membrane] + CDP-diacylglycerol (1-16:1, 2-16:1) [endoplasmic reticulum membrane]
   Genes: A0A0L8RNI6_SACEU

26. PS synthase (1-16:1, 2-16:1), ER membrane (No1) (r_2447No1)
   CDP-diacylglycerol (1-16:1, 2-16:1) [endoplasmic reticulum membrane] + L-serine [endoplasmic reticulum membrane] + 0.00017921 prot_A0A0L8RKF8 [cytoplasm] => H+ [endoplasmic reticulum membrane] + CMP [endoplasmic reticulum membrane] + phosphatidyl-L-serine (1-16:1, 2-16:1) [endoplasmic reticulum membrane]
   Genes: A0A0L8RKF8_SACEU

27. PI synthase (1-16:1, 2-16:1), ER membrane (No1) (r_2455No1)
   CDP-diacylglycerol (1-16:1, 2-16:1) [endoplasmic reticulum membrane] + myo-inositol [endoplasmic reticulum membrane] + 0.00061275 prot_A0A0L8RAG2 [cytoplasm] => H+ [endoplasmic reticulum membrane] + CMP [endoplasmic reticulum membrane] + 1-phosphatidyl-1D-myo-inositol (1-16:1, 2-16:1) [endoplasmic reticulum membrane]
   Genes: A0A0L8RAG2_SACEU

28. CDP-diacylglycerol synthase (1-16:1, 2-16:1), ER membrane (reversible) (No1) (r_2433_REVNo1)
   diphosphate [endoplasmic reticulum membrane] + CDP-diacylglycerol (1-16:1, 2-16:1) [endoplasmic reticulum membrane] + 3.1141e-05 prot_A0A0L8RNI6 [cytoplasm] => H+ [endoplasmic reticulum membrane] + phosphatidate (1-16:1, 2-16:1) [endoplasmic reticulum membrane] + CTP [endoplasmic reticulum membrane]
   Genes: A0A0L8RNI6_SACEU

29. DAG kinase (1-18:0, 2-16:1), ER membrane (r_2514), EC 2.7.1.174
   diglyceride (1-18:0, 2-16:1) + CTP => H+ + phosphatidate (1-18:0, 2-16:1) + CDP  (endoplasmic reticulum membrane)
   Genes: A0A0L8RBG3_SACEU

30. PA phosphatase (1-18:0, 2-16:1), ER membrane (r_2348), EC 3.1.3.4
   H2O + phosphatidate (1-18:0, 2-16:1) => phosphate + diglyceride (1-18:0, 2-16:1)  (endoplasmic reticulum membrane)
   Genes: A0A0L8RDI1_SACEU

31. ethanolaminephosphotransferase (1-18:0, 2-16:1), ER membrane (r_2522), EC 2.7.8.1, 2.7.8.2
   diglyceride (1-18:0, 2-16:1) + CDP-ethanolamine => H+ + CMP + phosphatidylethanolamine (1-18:0, 2-16:1)  (endoplasmic reticulum membrane)
   Genes: A0A0L8RC70_SACEU or Saccharomyces_eubayanus@Seq_3668

32. PE methyltransferase (1-18:0, 2-16:1), ER membrane (arm) (arm_r_2490)
   S-adenosyl-L-methionine + phosphatidylethanolamine (1-18:0, 2-16:1) => pmet_r_2490  (endoplasmic reticulum membrane)
   Genes: A0A0L8RJQ0_SACEU or A0A0L8RH39_SACEU

33. PE methyltransferase (1-18:0, 2-16:1), ER membrane (No1) (r_2490No1)
   9.7012e-06 prot_A0A0L8RJQ0 [cytoplasm] + pmet_r_2490 [endoplasmic reticulum membrane] => H+ [endoplasmic reticulum membrane] + S-adenosyl-L-homocysteine [endoplasmic reticulum membrane] + phosphatidyl-N-methylethanolamine (1-18:0, 2-16:1) [endoplasmic reticulum membrane]
   Genes: A0A0L8RJQ0_SACEU

34. phosphatidyl-N-methylethanolamine methyltransferase (1-18:0, 2-16:1), ER membrane (No1) (r_2498No1)
   S-adenosyl-L-methionine [endoplasmic reticulum membrane] + phosphatidyl-N-methylethanolamine (1-18:0, 2-16:1) [endoplasmic reticulum membrane] + 3.9683e-05 prot_A0A0L8RH39 [cytoplasm] => H+ [endoplasmic reticulum membrane] + S-adenosyl-L-homocysteine [endoplasmic reticulum membrane] + phosphatidyl-N,N-dimethylethanolamine (1-18:0, 2-16:1) [endoplasmic reticulum membrane]
   Genes: A0A0L8RH39_SACEU

35. phosphatidyl-N,N-dimethylethanolamine methyltransferase (1-18:0, 2-16:1), ER membrane (No1) (r_2506No1)
   S-adenosyl-L-methionine [endoplasmic reticulum membrane] + phosphatidyl-N,N-dimethylethanolamine (1-18:0, 2-16:1) [endoplasmic reticulum membrane] + 3.9683e-05 prot_A0A0L8RH39 [cytoplasm] => H+ [endoplasmic reticulum membrane] + S-adenosyl-L-homocysteine [endoplasmic reticulum membrane] + phosphatidylcholine (1-18:0, 2-16:1) [endoplasmic reticulum membrane]
   Genes: A0A0L8RH39_SACEU

36. PC phospholipase B (1-18:0, 2-16:1), ER membrane (No1) (r_3024No1)
   H2O [endoplasmic reticulum membrane] + phosphatidylcholine (1-18:0, 2-16:1) [endoplasmic reticulum membrane] + 1.4065e-07 prot_A0A0L8RCW1 [cytoplasm] => H+ [endoplasmic reticulum membrane] + palmitoleate [endoplasmic reticulum membrane] + 1-acylglycerophosphocholine (18:0) [endoplasmic reticulum membrane]
   Genes: A0A0L8RCW1_SACEU

37. LPC phospholipase B (18:0), ER membrane (No1) (r_3032No1)
   H2O [endoplasmic reticulum membrane] + 1-acylglycerophosphocholine (18:0) [endoplasmic reticulum membrane] + 1.4065e-07 prot_A0A0L8RCW1 [cytoplasm] => H+ [endoplasmic reticulum membrane] + stearate [endoplasmic reticulum membrane] + sn-glycero-3-phosphocholine [endoplasmic reticulum membrane]
   Genes: A0A0L8RCW1_SACEU

38. PE methyltransferase (1-18:0, 2-16:1), ER membrane (No2) (r_2490No2)
   3.9683e-05 prot_A0A0L8RH39 [cytoplasm] + pmet_r_2490 [endoplasmic reticulum membrane] => H+ [endoplasmic reticulum membrane] + S-adenosyl-L-homocysteine [endoplasmic reticulum membrane] + phosphatidyl-N-methylethanolamine (1-18:0, 2-16:1) [endoplasmic reticulum membrane]
   Genes: A0A0L8RH39_SACEU

39. cholinephosphotransferase (1-18:0, 2-16:1), ER membrane (r_2530), EC 2.7.8.1, 2.7.8.2
   diglyceride (1-18:0, 2-16:1) + CDP-choline => H+ + CMP + phosphatidylcholine (1-18:0, 2-16:1)  (endoplasmic reticulum membrane)
   Genes: A0A0L8RC70_SACEU or Saccharomyces_eubayanus@Seq_3668

40. CDP-diacylglycerol synthase (1-18:0, 2-16:1), ER membrane (No1) (r_2434No1)
   H+ [endoplasmic reticulum membrane] + phosphatidate (1-18:0, 2-16:1) [endoplasmic reticulum membrane] + CTP [endoplasmic reticulum membrane] + 3.1141e-05 prot_A0A0L8RNI6 [cytoplasm] => diphosphate [endoplasmic reticulum membrane] + CDP-diacylglycerol (1-18:0, 2-16:1) [endoplasmic reticulum membrane]
   Genes: A0A0L8RNI6_SACEU

41. PS synthase (1-18:0, 2-16:1), ER membrane (No1) (r_2448No1)
   CDP-diacylglycerol (1-18:0, 2-16:1) [endoplasmic reticulum membrane] + L-serine [endoplasmic reticulum membrane] + 0.00017921 prot_A0A0L8RKF8 [cytoplasm] => H+ [endoplasmic reticulum membrane] + CMP [endoplasmic reticulum membrane] + phosphatidyl-L-serine (1-18:0, 2-16:1) [endoplasmic reticulum membrane]
   Genes: A0A0L8RKF8_SACEU

42. PI synthase (1-18:0, 2-16:1), ER membrane (No1) (r_2456No1)
   CDP-diacylglycerol (1-18:0, 2-16:1) [endoplasmic reticulum membrane] + myo-inositol [endoplasmic reticulum membrane] + 0.00061275 prot_A0A0L8RAG2 [cytoplasm] => H+ [endoplasmic reticulum membrane] + CMP [endoplasmic reticulum membrane] + 1-phosphatidyl-1D-myo-inositol (1-18:0, 2-16:1) [endoplasmic reticulum membrane]
   Genes: A0A0L8RAG2_SACEU

43. CDP-diacylglycerol synthase (1-18:0, 2-16:1), ER membrane (reversible) (No1) (r_2434_REVNo1)
   diphosphate [endoplasmic reticulum membrane] + CDP-diacylglycerol (1-18:0, 2-16:1) [endoplasmic reticulum membrane] + 3.1141e-05 prot_A0A0L8RNI6 [cytoplasm] => H+ [endoplasmic reticulum membrane] + phosphatidate (1-18:0, 2-16:1) [endoplasmic reticulum membrane] + CTP [endoplasmic reticulum membrane]
   Genes: A0A0L8RNI6_SACEU

44. DAG kinase (1-18:1, 2-16:1), ER membrane (r_2515), EC 2.7.1.174
   diglyceride (1-18:1, 2-16:1) + CTP => H+ + phosphatidate (1-18:1, 2-16:1) + CDP  (endoplasmic reticulum membrane)
   Genes: A0A0L8RBG3_SACEU

45. PA phosphatase (1-18:1, 2-16:1), ER membrane (r_2350), EC 3.1.3.4
   H2O + phosphatidate (1-18:1, 2-16:1) => phosphate + diglyceride (1-18:1, 2-16:1)  (endoplasmic reticulum membrane)
   Genes: A0A0L8RDI1_SACEU

46. ethanolaminephosphotransferase (1-18:1, 2-16:1), ER membrane (r_2523), EC 2.7.8.1, 2.7.8.2
   diglyceride (1-18:1, 2-16:1) + CDP-ethanolamine => H+ + CMP + phosphatidylethanolamine (1-18:1, 2-16:1)  (endoplasmic reticulum membrane)
   Genes: A0A0L8RC70_SACEU or Saccharomyces_eubayanus@Seq_3668

47. PE methyltransferase (1-18:1, 2-16:1), ER membrane (arm) (arm_r_2491)
   S-adenosyl-L-methionine + phosphatidylethanolamine (1-18:1, 2-16:1) => pmet_r_2491  (endoplasmic reticulum membrane)
   Genes: A0A0L8RJQ0_SACEU or A0A0L8RH39_SACEU

48. PE methyltransferase (1-18:1, 2-16:1), ER membrane (No1) (r_2491No1)
   9.7012e-06 prot_A0A0L8RJQ0 [cytoplasm] + pmet_r_2491 [endoplasmic reticulum membrane] => H+ [endoplasmic reticulum membrane] + S-adenosyl-L-homocysteine [endoplasmic reticulum membrane] + phosphatidyl-N-methylethanolamine (1-18:1, 2-16:1) [endoplasmic reticulum membrane]
   Genes: A0A0L8RJQ0_SACEU

49. phosphatidyl-N-methylethanolamine methyltransferase (1-18:1, 2-16:1), ER membrane (No1) (r_2499No1)
   S-adenosyl-L-methionine [endoplasmic reticulum membrane] + phosphatidyl-N-methylethanolamine (1-18:1, 2-16:1) [endoplasmic reticulum membrane] + 3.9683e-05 prot_A0A0L8RH39 [cytoplasm] => H+ [endoplasmic reticulum membrane] + S-adenosyl-L-homocysteine [endoplasmic reticulum membrane] + phosphatidyl-N,N-dimethylethanolamine (1-18:1, 2-16:1) [endoplasmic reticulum membrane]
   Genes: A0A0L8RH39_SACEU

50. phosphatidyl-N,N-dimethylethanolamine methyltransferase (1-18:1, 2-16:1), ER membrane (No1) (r_2507No1)
   S-adenosyl-L-methionine [endoplasmic reticulum membrane] + phosphatidyl-N,N-dimethylethanolamine (1-18:1, 2-16:1) [endoplasmic reticulum membrane] + 3.9683e-05 prot_A0A0L8RH39 [cytoplasm] => H+ [endoplasmic reticulum membrane] + S-adenosyl-L-homocysteine [endoplasmic reticulum membrane] + phosphatidylcholine (1-18:1, 2-16:1) [endoplasmic reticulum membrane]
   Genes: A0A0L8RH39_SACEU

51. PC phospholipase B (1-18:1, 2-16:1), ER membrane (No1) (r_3025No1)
   H2O [endoplasmic reticulum membrane] + phosphatidylcholine (1-18:1, 2-16:1) [endoplasmic reticulum membrane] + 1.4065e-07 prot_A0A0L8RCW1 [cytoplasm] => H+ [endoplasmic reticulum membrane] + palmitoleate [endoplasmic reticulum membrane] + 1-acylglycerophosphocholine (18:1) [endoplasmic reticulum membrane]
   Genes: A0A0L8RCW1_SACEU

52. LPC phospholipase B (18:1), ER membrane (No1) (r_3033No1)
   H2O [endoplasmic reticulum membrane] + 1-acylglycerophosphocholine (18:1) [endoplasmic reticulum membrane] + 1.4065e-07 prot_A0A0L8RCW1 [cytoplasm] => H+ [endoplasmic reticulum membrane] + oleate [endoplasmic reticulum membrane] + sn-glycero-3-phosphocholine [endoplasmic reticulum membrane]
   Genes: A0A0L8RCW1_SACEU

53. PE methyltransferase (1-18:1, 2-16:1), ER membrane (No2) (r_2491No2)
   3.9683e-05 prot_A0A0L8RH39 [cytoplasm] + pmet_r_2491 [endoplasmic reticulum membrane] => H+ [endoplasmic reticulum membrane] + S-adenosyl-L-homocysteine [endoplasmic reticulum membrane] + phosphatidyl-N-methylethanolamine (1-18:1, 2-16:1) [endoplasmic reticulum membrane]
   Genes: A0A0L8RH39_SACEU

54. cholinephosphotransferase (1-18:1, 2-16:1), ER membrane (r_2531), EC 2.7.8.1, 2.7.8.2
   diglyceride (1-18:1, 2-16:1) + CDP-choline => H+ + CMP + phosphatidylcholine (1-18:1, 2-16:1)  (endoplasmic reticulum membrane)
   Genes: A0A0L8RC70_SACEU or Saccharomyces_eubayanus@Seq_3668

55. CDP-diacylglycerol synthase (1-18:1, 2-16:1), ER membrane (No1) (r_2435No1)
   H+ [endoplasmic reticulum membrane] + phosphatidate (1-18:1, 2-16:1) [endoplasmic reticulum membrane] + CTP [endoplasmic reticulum membrane] + 3.1141e-05 prot_A0A0L8RNI6 [cytoplasm] => diphosphate [endoplasmic reticulum membrane] + CDP-diacylglycerol (1-18:1, 2-16:1) [endoplasmic reticulum membrane]
   Genes: A0A0L8RNI6_SACEU

56. PS synthase (1-18:1, 2-16:1), ER membrane (No1) (r_2449No1)
   CDP-diacylglycerol (1-18:1, 2-16:1) [endoplasmic reticulum membrane] + L-serine [endoplasmic reticulum membrane] + 0.00017921 prot_A0A0L8RKF8 [cytoplasm] => H+ [endoplasmic reticulum membrane] + CMP [endoplasmic reticulum membrane] + phosphatidyl-L-serine (1-18:1, 2-16:1) [endoplasmic reticulum membrane]
   Genes: A0A0L8RKF8_SACEU

57. PI synthase (1-18:1, 2-16:1), ER membrane (No1) (r_2457No1)
   CDP-diacylglycerol (1-18:1, 2-16:1) [endoplasmic reticulum membrane] + myo-inositol [endoplasmic reticulum membrane] + 0.00061275 prot_A0A0L8RAG2 [cytoplasm] => H+ [endoplasmic reticulum membrane] + CMP [endoplasmic reticulum membrane] + 1-phosphatidyl-1D-myo-inositol (1-18:1, 2-16:1) [endoplasmic reticulum membrane]
   Genes: A0A0L8RAG2_SACEU

58. CDP-diacylglycerol synthase (1-18:1, 2-16:1), ER membrane (reversible) (No1) (r_2435_REVNo1)
   diphosphate [endoplasmic reticulum membrane] + CDP-diacylglycerol (1-18:1, 2-16:1) [endoplasmic reticulum membrane] + 3.1141e-05 prot_A0A0L8RNI6 [cytoplasm] => H+ [endoplasmic reticulum membrane] + phosphatidate (1-18:1, 2-16:1) [endoplasmic reticulum membrane] + CTP [endoplasmic reticulum membrane]
   Genes: A0A0L8RNI6_SACEU

59. DAG kinase (1-16:0, 2-18:1), ER membrane (r_2516), EC 2.7.1.174
   diglyceride (1-16:0, 2-18:1) + CTP => H+ + phosphatidate (1-16:0, 2-18:1) + CDP  (endoplasmic reticulum membrane)
   Genes: A0A0L8RBG3_SACEU

60. PA phosphatase (1-16:0, 2-18:1), ER membrane (r_2345), EC 3.1.3.4
   H2O + phosphatidate (1-16:0, 2-18:1) => phosphate + diglyceride (1-16:0, 2-18:1)  (endoplasmic reticulum membrane)
   Genes: A0A0L8RDI1_SACEU

61. ethanolaminephosphotransferase (1-16:0, 2-18:1), ER membrane (r_2524), EC 2.7.8.1, 2.7.8.2
   diglyceride (1-16:0, 2-18:1) + CDP-ethanolamine => H+ + CMP + phosphatidylethanolamine (1-16:0, 2-18:1)  (endoplasmic reticulum membrane)
   Genes: A0A0L8RC70_SACEU or Saccharomyces_eubayanus@Seq_3668

62. PE methyltransferase (1-16:0, 2-18:1), ER membrane (arm) (arm_r_2492)
   S-adenosyl-L-methionine + phosphatidylethanolamine (1-16:0, 2-18:1) => pmet_r_2492  (endoplasmic reticulum membrane)
   Genes: A0A0L8RJQ0_SACEU or A0A0L8RH39_SACEU

63. PE methyltransferase (1-16:0, 2-18:1), ER membrane (No1) (r_2492No1)
   9.7012e-06 prot_A0A0L8RJQ0 [cytoplasm] + pmet_r_2492 [endoplasmic reticulum membrane] => H+ [endoplasmic reticulum membrane] + S-adenosyl-L-homocysteine [endoplasmic reticulum membrane] + phosphatidyl-N-methylethanolamine (1-16:0, 2-18:1) [endoplasmic reticulum membrane]
   Genes: A0A0L8RJQ0_SACEU

64. phosphatidyl-N-methylethanolamine methyltransferase (1-16:0, 2-18:1), ER membrane (No1) (r_2500No1)
   S-adenosyl-L-methionine [endoplasmic reticulum membrane] + phosphatidyl-N-methylethanolamine (1-16:0, 2-18:1) [endoplasmic reticulum membrane] + 3.9683e-05 prot_A0A0L8RH39 [cytoplasm] => H+ [endoplasmic reticulum membrane] + S-adenosyl-L-homocysteine [endoplasmic reticulum membrane] + phosphatidyl-N,N-dimethylethanolamine (1-16:0, 2-18:1) [endoplasmic reticulum membrane]
   Genes: A0A0L8RH39_SACEU

65. phosphatidyl-N,N-dimethylethanolamine methyltransferase (1-16:0, 2-18:1), ER membrane (No1) (r_2508No1)
   S-adenosyl-L-methionine [endoplasmic reticulum membrane] + phosphatidyl-N,N-dimethylethanolamine (1-16:0, 2-18:1) [endoplasmic reticulum membrane] + 3.9683e-05 prot_A0A0L8RH39 [cytoplasm] => H+ [endoplasmic reticulum membrane] + S-adenosyl-L-homocysteine [endoplasmic reticulum membrane] + phosphatidylcholine (1-16:0, 2-18:1) [endoplasmic reticulum membrane]
   Genes: A0A0L8RH39_SACEU

66. PC phospholipase B (1-16:0, 2-18:1), ER membrane (No1) (r_3026No1)
   H2O [endoplasmic reticulum membrane] + phosphatidylcholine (1-16:0, 2-18:1) [endoplasmic reticulum membrane] + 1.4065e-07 prot_A0A0L8RCW1 [cytoplasm] => H+ [endoplasmic reticulum membrane] + oleate [endoplasmic reticulum membrane] + 1-acylglycerophosphocholine (16:0) [endoplasmic reticulum membrane]
   Genes: A0A0L8RCW1_SACEU

67. LPC phospholipase B (16:0), ER membrane (No1) (r_3030No1)
   H2O [endoplasmic reticulum membrane] + 1-acylglycerophosphocholine (16:0) [endoplasmic reticulum membrane] + 1.4065e-07 prot_A0A0L8RCW1 [cytoplasm] => H+ [endoplasmic reticulum membrane] + palmitate [endoplasmic reticulum membrane] + sn-glycero-3-phosphocholine [endoplasmic reticulum membrane]
   Genes: A0A0L8RCW1_SACEU

68. PE methyltransferase (1-16:0, 2-18:1), ER membrane (No2) (r_2492No2)
   3.9683e-05 prot_A0A0L8RH39 [cytoplasm] + pmet_r_2492 [endoplasmic reticulum membrane] => H+ [endoplasmic reticulum membrane] + S-adenosyl-L-homocysteine [endoplasmic reticulum membrane] + phosphatidyl-N-methylethanolamine (1-16:0, 2-18:1) [endoplasmic reticulum membrane]
   Genes: A0A0L8RH39_SACEU

69. cholinephosphotransferase (1-16:0, 2-18:1), ER membrane (r_2532), EC 2.7.8.1, 2.7.8.2
   diglyceride (1-16:0, 2-18:1) + CDP-choline => H+ + CMP + phosphatidylcholine (1-16:0, 2-18:1)  (endoplasmic reticulum membrane)
   Genes: A0A0L8RC70_SACEU or Saccharomyces_eubayanus@Seq_3668

70. CDP-diacylglycerol synthase (1-16:0, 2-18:1), ER membrane (No1) (r_2436No1)
   H+ [endoplasmic reticulum membrane] + phosphatidate (1-16:0, 2-18:1) [endoplasmic reticulum membrane] + CTP [endoplasmic reticulum membrane] + 3.1141e-05 prot_A0A0L8RNI6 [cytoplasm] => diphosphate [endoplasmic reticulum membrane] + CDP-diacylglycerol (1-16:0, 2-18:1) [endoplasmic reticulum membrane]
   Genes: A0A0L8RNI6_SACEU

71. PS synthase (1-16:0, 2-18:1), ER membrane (No1) (r_2450No1)
   CDP-diacylglycerol (1-16:0, 2-18:1) [endoplasmic reticulum membrane] + L-serine [endoplasmic reticulum membrane] + 0.00017921 prot_A0A0L8RKF8 [cytoplasm] => H+ [endoplasmic reticulum membrane] + CMP [endoplasmic reticulum membrane] + phosphatidyl-L-serine (1-16:0, 2-18:1) [endoplasmic reticulum membrane]
   Genes: A0A0L8RKF8_SACEU

72. PI synthase (1-16:0, 2-18:1), ER membrane (No1) (r_2458No1)
   CDP-diacylglycerol (1-16:0, 2-18:1) [endoplasmic reticulum membrane] + myo-inositol [endoplasmic reticulum membrane] + 0.00061275 prot_A0A0L8RAG2 [cytoplasm] => H+ [endoplasmic reticulum membrane] + CMP [endoplasmic reticulum membrane] + 1-phosphatidyl-1D-myo-inositol (1-16:0, 2-18:1) [endoplasmic reticulum membrane]
   Genes: A0A0L8RAG2_SACEU

73. CDP-diacylglycerol synthase (1-16:0, 2-18:1), ER membrane (reversible) (No1) (r_2436_REVNo1)
   diphosphate [endoplasmic reticulum membrane] + CDP-diacylglycerol (1-16:0, 2-18:1) [endoplasmic reticulum membrane] + 3.1141e-05 prot_A0A0L8RNI6 [cytoplasm] => H+ [endoplasmic reticulum membrane] + phosphatidate (1-16:0, 2-18:1) [endoplasmic reticulum membrane] + CTP [endoplasmic reticulum membrane]
   Genes: A0A0L8RNI6_SACEU

74. DAG kinase (1-16:1, 2-18:1), ER membrane (r_2517), EC 2.7.1.174
   diglyceride (1-16:1, 2-18:1) + CTP => H+ + phosphatidate (1-16:1, 2-18:1) + CDP  (endoplasmic reticulum membrane)
   Genes: A0A0L8RBG3_SACEU

75. PA phosphatase (1-16:1, 2-18:1), ER membrane (r_2347), EC 3.1.3.4
   H2O + phosphatidate (1-16:1, 2-18:1) => phosphate + diglyceride (1-16:1, 2-18:1)  (endoplasmic reticulum membrane)
   Genes: A0A0L8RDI1_SACEU

76. ethanolaminephosphotransferase (1-16:1, 2-18:1), ER membrane (r_2525), EC 2.7.8.1, 2.7.8.2
   diglyceride (1-16:1, 2-18:1) + CDP-ethanolamine => H+ + CMP + phosphatidylethanolamine (1-16:1, 2-18:1)  (endoplasmic reticulum membrane)
   Genes: A0A0L8RC70_SACEU or Saccharomyces_eubayanus@Seq_3668

77. PE methyltransferase (1-16:1, 2-18:1), ER membrane (arm) (arm_r_2493)
   S-adenosyl-L-methionine + phosphatidylethanolamine (1-16:1, 2-18:1) => pmet_r_2493  (endoplasmic reticulum membrane)
   Genes: A0A0L8RJQ0_SACEU or A0A0L8RH39_SACEU

78. PE methyltransferase (1-16:1, 2-18:1), ER membrane (No1) (r_2493No1)
   9.7012e-06 prot_A0A0L8RJQ0 [cytoplasm] + pmet_r_2493 [endoplasmic reticulum membrane] => H+ [endoplasmic reticulum membrane] + S-adenosyl-L-homocysteine [endoplasmic reticulum membrane] + phosphatidyl-N-methylethanolamine (1-16:1, 2-18:1) [endoplasmic reticulum membrane]
   Genes: A0A0L8RJQ0_SACEU

79. phosphatidyl-N-methylethanolamine methyltransferase (1-16:1, 2-18:1), ER membrane (No1) (r_2501No1)
   S-adenosyl-L-methionine [endoplasmic reticulum membrane] + phosphatidyl-N-methylethanolamine (1-16:1, 2-18:1) [endoplasmic reticulum membrane] + 3.9683e-05 prot_A0A0L8RH39 [cytoplasm] => H+ [endoplasmic reticulum membrane] + S-adenosyl-L-homocysteine [endoplasmic reticulum membrane] + phosphatidyl-N,N-dimethylethanolamine (1-16:1, 2-18:1) [endoplasmic reticulum membrane]
   Genes: A0A0L8RH39_SACEU

80. phosphatidyl-N,N-dimethylethanolamine methyltransferase (1-16:1, 2-18:1), ER membrane (No1) (r_2509No1)
   S-adenosyl-L-methionine [endoplasmic reticulum membrane] + phosphatidyl-N,N-dimethylethanolamine (1-16:1, 2-18:1) [endoplasmic reticulum membrane] + 3.9683e-05 prot_A0A0L8RH39 [cytoplasm] => H+ [endoplasmic reticulum membrane] + S-adenosyl-L-homocysteine [endoplasmic reticulum membrane] + phosphatidylcholine (1-16:1, 2-18:1) [endoplasmic reticulum membrane]
   Genes: A0A0L8RH39_SACEU

81. PC phospholipase B (1-16:1, 2-18:1), ER membrane (No1) (r_3027No1)
   H2O [endoplasmic reticulum membrane] + phosphatidylcholine (1-16:1, 2-18:1) [endoplasmic reticulum membrane] + 1.4065e-07 prot_A0A0L8RCW1 [cytoplasm] => H+ [endoplasmic reticulum membrane] + oleate [endoplasmic reticulum membrane] + 1-acylglycerophosphocholine (16:1) [endoplasmic reticulum membrane]
   Genes: A0A0L8RCW1_SACEU

82. PE methyltransferase (1-16:1, 2-18:1), ER membrane (No2) (r_2493No2)
   3.9683e-05 prot_A0A0L8RH39 [cytoplasm] + pmet_r_2493 [endoplasmic reticulum membrane] => H+ [endoplasmic reticulum membrane] + S-adenosyl-L-homocysteine [endoplasmic reticulum membrane] + phosphatidyl-N-methylethanolamine (1-16:1, 2-18:1) [endoplasmic reticulum membrane]
   Genes: A0A0L8RH39_SACEU

83. cholinephosphotransferase (1-16:1, 2-18:1), ER membrane (r_2533), EC 2.7.8.1, 2.7.8.2
   diglyceride (1-16:1, 2-18:1) + CDP-choline => H+ + CMP + phosphatidylcholine (1-16:1, 2-18:1)  (endoplasmic reticulum membrane)
   Genes: A0A0L8RC70_SACEU or Saccharomyces_eubayanus@Seq_3668

84. CDP-diacylglycerol synthase (1-16:1, 2-18:1), ER membrane (No1) (r_2437No1)
   H+ [endoplasmic reticulum membrane] + phosphatidate (1-16:1, 2-18:1) [endoplasmic reticulum membrane] + CTP [endoplasmic reticulum membrane] + 3.1141e-05 prot_A0A0L8RNI6 [cytoplasm] => diphosphate [endoplasmic reticulum membrane] + CDP-diacylglycerol (1-16:1, 2-18:1) [endoplasmic reticulum membrane]
   Genes: A0A0L8RNI6_SACEU

85. PS synthase (1-16:1, 2-18:1), ER membrane (No1) (r_2451No1)
   CDP-diacylglycerol (1-16:1, 2-18:1) [endoplasmic reticulum membrane] + L-serine [endoplasmic reticulum membrane] + 0.00017921 prot_A0A0L8RKF8 [cytoplasm] => H+ [endoplasmic reticulum membrane] + CMP [endoplasmic reticulum membrane] + phosphatidyl-L-serine (1-16:1, 2-18:1) [endoplasmic reticulum membrane]
   Genes: A0A0L8RKF8_SACEU

86. PI synthase (1-16:1, 2-18:1), ER membrane (No1) (r_2459No1)
   CDP-diacylglycerol (1-16:1, 2-18:1) [endoplasmic reticulum membrane] + myo-inositol [endoplasmic reticulum membrane] + 0.00061275 prot_A0A0L8RAG2 [cytoplasm] => H+ [endoplasmic reticulum membrane] + CMP [endoplasmic reticulum membrane] + 1-phosphatidyl-1D-myo-inositol (1-16:1, 2-18:1) [endoplasmic reticulum membrane]
   Genes: A0A0L8RAG2_SACEU

87. CDP-diacylglycerol synthase (1-16:1, 2-18:1), ER membrane (reversible) (No1) (r_2437_REVNo1)
   diphosphate [endoplasmic reticulum membrane] + CDP-diacylglycerol (1-16:1, 2-18:1) [endoplasmic reticulum membrane] + 3.1141e-05 prot_A0A0L8RNI6 [cytoplasm] => H+ [endoplasmic reticulum membrane] + phosphatidate (1-16:1, 2-18:1) [endoplasmic reticulum membrane] + CTP [endoplasmic reticulum membrane]
   Genes: A0A0L8RNI6_SACEU

88. DAG kinase (1-18:0, 2-18:1), ER membrane (r_2518), EC 2.7.1.174
   diglyceride (1-18:0, 2-18:1) + CTP => H+ + phosphatidate (1-18:0, 2-18:1) + CDP  (endoplasmic reticulum membrane)
   Genes: A0A0L8RBG3_SACEU

89. PA phosphatase (1-18:0, 2-18:1), ER membrane (r_2349), EC 3.1.3.4
   H2O + phosphatidate (1-18:0, 2-18:1) => phosphate + diglyceride (1-18:0, 2-18:1)  (endoplasmic reticulum membrane)
   Genes: A0A0L8RDI1_SACEU

90. ethanolaminephosphotransferase (1-18:0, 2-18:1), ER membrane (r_2526), EC 2.7.8.1, 2.7.8.2
   diglyceride (1-18:0, 2-18:1) + CDP-ethanolamine => H+ + CMP + phosphatidylethanolamine (1-18:0, 2-18:1)  (endoplasmic reticulum membrane)
   Genes: A0A0L8RC70_SACEU or Saccharomyces_eubayanus@Seq_3668

91. PE methyltransferase (1-18:0, 2-18:1), ER membrane (arm) (arm_r_2494)
   S-adenosyl-L-methionine + phosphatidylethanolamine (1-18:0, 2-18:1) => pmet_r_2494  (endoplasmic reticulum membrane)
   Genes: A0A0L8RJQ0_SACEU or A0A0L8RH39_SACEU

92. PE methyltransferase (1-18:0, 2-18:1), ER membrane (No1) (r_2494No1)
   9.7012e-06 prot_A0A0L8RJQ0 [cytoplasm] + pmet_r_2494 [endoplasmic reticulum membrane] => H+ [endoplasmic reticulum membrane] + S-adenosyl-L-homocysteine [endoplasmic reticulum membrane] + phosphatidyl-N-methylethanolamine (1-18:0, 2-18:1) [endoplasmic reticulum membrane]
   Genes: A0A0L8RJQ0_SACEU

93. phosphatidyl-N-methylethanolamine methyltransferase (1-18:0, 2-18:1), ER membrane (No1) (r_2502No1)
   S-adenosyl-L-methionine [endoplasmic reticulum membrane] + phosphatidyl-N-methylethanolamine (1-18:0, 2-18:1) [endoplasmic reticulum membrane] + 3.9683e-05 prot_A0A0L8RH39 [cytoplasm] => H+ [endoplasmic reticulum membrane] + S-adenosyl-L-homocysteine [endoplasmic reticulum membrane] + phosphatidyl-N,N-dimethylethanolamine (1-18:0, 2-18:1) [endoplasmic reticulum membrane]
   Genes: A0A0L8RH39_SACEU

94. phosphatidyl-N,N-dimethylethanolamine methyltransferase (1-18:0, 2-18:1), ER membrane (No1) (r_2510No1)
   S-adenosyl-L-methionine [endoplasmic reticulum membrane] + phosphatidyl-N,N-dimethylethanolamine (1-18:0, 2-18:1) [endoplasmic reticulum membrane] + 3.9683e-05 prot_A0A0L8RH39 [cytoplasm] => H+ [endoplasmic reticulum membrane] + S-adenosyl-L-homocysteine [endoplasmic reticulum membrane] + phosphatidylcholine (1-18:0, 2-18:1) [endoplasmic reticulum membrane]
   Genes: A0A0L8RH39_SACEU

95. PC phospholipase B (1-18:0, 2-18:1), ER membrane (No1) (r_3028No1)
   H2O [endoplasmic reticulum membrane] + phosphatidylcholine (1-18:0, 2-18:1) [endoplasmic reticulum membrane] + 1.4065e-07 prot_A0A0L8RCW1 [cytoplasm] => H+ [endoplasmic reticulum membrane] + oleate [endoplasmic reticulum membrane] + 1-acylglycerophosphocholine (18:0) [endoplasmic reticulum membrane]
   Genes: A0A0L8RCW1_SACEU

96. PE methyltransferase (1-18:0, 2-18:1), ER membrane (No2) (r_2494No2)
   3.9683e-05 prot_A0A0L8RH39 [cytoplasm] + pmet_r_2494 [endoplasmic reticulum membrane] => H+ [endoplasmic reticulum membrane] + S-adenosyl-L-homocysteine [endoplasmic reticulum membrane] + phosphatidyl-N-methylethanolamine (1-18:0, 2-18:1) [endoplasmic reticulum membrane]
   Genes: A0A0L8RH39_SACEU

97. cholinephosphotransferase (1-18:0, 2-18:1), ER membrane (r_2534), EC 2.7.8.1, 2.7.8.2
   diglyceride (1-18:0, 2-18:1) + CDP-choline => H+ + CMP + phosphatidylcholine (1-18:0, 2-18:1)  (endoplasmic reticulum membrane)
   Genes: A0A0L8RC70_SACEU or Saccharomyces_eubayanus@Seq_3668

98. CDP-diacylglycerol synthase (1-18:0, 2-18:1), ER membrane (No1) (r_2438No1)
   H+ [endoplasmic reticulum membrane] + phosphatidate (1-18:0, 2-18:1) [endoplasmic reticulum membrane] + CTP [endoplasmic reticulum membrane] + 3.1141e-05 prot_A0A0L8RNI6 [cytoplasm] => diphosphate [endoplasmic reticulum membrane] + CDP-diacylglycerol (1-18:0, 2-18:1) [endoplasmic reticulum membrane]
   Genes: A0A0L8RNI6_SACEU

99. PS synthase (1-18:0, 2-18:1), ER membrane (No1) (r_2452No1)
   CDP-diacylglycerol (1-18:0, 2-18:1) [endoplasmic reticulum membrane] + L-serine [endoplasmic reticulum membrane] + 0.00017921 prot_A0A0L8RKF8 [cytoplasm] => H+ [endoplasmic reticulum membrane] + CMP [endoplasmic reticulum membrane] + phosphatidyl-L-serine (1-18:0, 2-18:1) [endoplasmic reticulum membrane]
   Genes: A0A0L8RKF8_SACEU

100. PI synthase (1-18:0, 2-18:1), ER membrane (No1) (r_2460No1)
   CDP-diacylglycerol (1-18:0, 2-18:1) [endoplasmic reticulum membrane] + myo-inositol [endoplasmic reticulum membrane] + 0.00061275 prot_A0A0L8RAG2 [cytoplasm] => H+ [endoplasmic reticulum membrane] + CMP [endoplasmic reticulum membrane] + 1-phosphatidyl-1D-myo-inositol (1-18:0, 2-18:1) [endoplasmic reticulum membrane]
   Genes: A0A0L8RAG2_SACEU

101. CDP-diacylglycerol synthase (1-18:0, 2-18:1), ER membrane (reversible) (No1) (r_2438_REVNo1)
   diphosphate [endoplasmic reticulum membrane] + CDP-diacylglycerol (1-18:0, 2-18:1) [endoplasmic reticulum membrane] + 3.1141e-05 prot_A0A0L8RNI6 [cytoplasm] => H+ [endoplasmic reticulum membrane] + phosphatidate (1-18:0, 2-18:1) [endoplasmic reticulum membrane] + CTP [endoplasmic reticulum membrane]
   Genes: A0A0L8RNI6_SACEU

102. DAG kinase (1-18:1, 2-18:1), ER membrane (r_2519), EC 2.7.1.174
   diglyceride (1-18:1, 2-18:1) + CTP => H+ + phosphatidate (1-18:1, 2-18:1) + CDP  (endoplasmic reticulum membrane)
   Genes: A0A0L8RBG3_SACEU

103. PA phosphatase (1-18:1, 2-18:1), ER membrane (r_2351), EC 3.1.3.4
   H2O + phosphatidate (1-18:1, 2-18:1) => phosphate + diglyceride (1-18:1, 2-18:1)  (endoplasmic reticulum membrane)
   Genes: A0A0L8RDI1_SACEU

104. ethanolaminephosphotransferase (1-18:1, 2-18:1), ER membrane (r_2527), EC 2.7.8.1, 2.7.8.2
   diglyceride (1-18:1, 2-18:1) + CDP-ethanolamine => H+ + CMP + phosphatidylethanolamine (1-18:1, 2-18:1)  (endoplasmic reticulum membrane)
   Genes: A0A0L8RC70_SACEU or Saccharomyces_eubayanus@Seq_3668